# Ribosome - Prodigiosinella confusarubida ATCC 39006
KEGG pathway sera03010
Organism: Prodigiosinella confusarubida ATCC 39006 (Prokaryotes > Bacteria > Enterobacteria > Prodigiosinella)
The steps and any description are KEGG's general ones. This genome's genes are matched to them by orthology.
Class: Genetic Information Processing > Translation

Genes
Ser39006_000940: 16S ribosomal RNA [K01977]
Ser39006_002250: 16S ribosomal RNA [K01977]
Ser39006_002445: 16S ribosomal RNA [K01977]
Ser39006_003645: 16S ribosomal RNA [K01977]
Ser39006_004910: 16S ribosomal RNA [K01977]
Ser39006_007415: 16S ribosomal RNA [K01977]
Ser39006_008440: 16S ribosomal RNA [K01977]
Ser39006_000925: 23S ribosomal RNA [K01980]
Ser39006_002240: 23S ribosomal RNA [K01980]
Ser39006_002435: 23S ribosomal RNA [K01980]
Ser39006_003660: 23S ribosomal RNA [K01980]
Ser39006_004925: 23S ribosomal RNA [K01980]
Ser39006_007425: 23S ribosomal RNA [K01980]
Ser39006_008450: 23S ribosomal RNA [K01980]
rrf (Ser39006_000920): 5S ribosomal RNA [K01985]
rrf (Ser39006_002235): 5S ribosomal RNA [K01985]
rrf (Ser39006_002430): 5S ribosomal RNA [K01985]
rrf (Ser39006_003665): 5S ribosomal RNA [K01985]
rrf (Ser39006_004930): 5S ribosomal RNA [K01985]
rrf (Ser39006_007430): 5S ribosomal RNA [K01985]
rrf (Ser39006_008455): 5S ribosomal RNA [K01985]
rrf (Ser39006_008465): 5S ribosomal RNA [K01985]
Ser39006_015730: 30S ribosomal protein S1 [K02945]
rpsB (Ser39006_019495): 30S ribosomal protein S2 [K02967]
Ser39006_004740: 30S ribosomal protein S3 [K02982]
Ser39006_004830: 30S ribosomal protein S4 [K02986]
rpsE (Ser39006_004795): 30S ribosomal protein S5 [K02988]
Ser39006_007020: 30S ribosomal protein S6 [K02990]
Ser39006_004685: 30S ribosomal protein S7 [K02992]
Ser39006_004780: 30S ribosomal protein S8 [K02994]
Ser39006_000405: 30S ribosomal protein S9 [K02996]
Ser39006_004705: 30S ribosomal protein S10 [K02946]
Ser39006_004825: 30S ribosomal protein S11 [K02948]
Ser39006_004680: 30S ribosomal protein S12 [K02950]
Ser39006_004820: 30S ribosomal protein S13 [K02952]
Ser39006_004775: 30S ribosomal protein S14 [K02954]
Ser39006_022020: 30S ribosomal protein S15 [K02956]
Ser39006_008365: 30S ribosomal protein S16 [K02959]
Ser39006_004755: 30S ribosomal protein S17 [K02961]
rpsR (Ser39006_007030): 30S ribosomal protein S18 [K02963]
Ser39006_004730: 30S ribosomal protein S19 [K02965]
Ser39006_005865: 30S ribosomal protein S20 [K02968]
Ser39006_022195: 30S ribosomal protein S21 [K02970]
Ser39006_002365: 50S ribosomal protein L1 [K02863]
Ser39006_004725: 50S ribosomal protein L2 [K02886]
Ser39006_004710: 50S ribosomal protein L3 [K02906]
Ser39006_004715: 50S ribosomal protein L4 [K02926]
Ser39006_004770: 50S ribosomal protein L5 [K02931]
Ser39006_004785: 50S ribosomal protein L6 [K02933]
Ser39006_007035: 50S ribosomal protein L9 [K02939]
Ser39006_002360: 50S ribosomal protein L10 [K02864]
rplK (Ser39006_002370): 50S ribosomal protein L11 [K02867]
Ser39006_002355: 50S ribosomal protein L7/L12 [K02935]
Ser39006_000410: 50S ribosomal protein L13 [K02871]
Ser39006_004760: 50S ribosomal protein L14 [K02874]
Ser39006_004805: 50S ribosomal protein L15 [K02876]
Ser39006_004745: 50S ribosomal protein L16 [K02878]
rplQ (Ser39006_004840): 50S ribosomal protein L17 [K02879]
Ser39006_004790: 50S ribosomal protein L18 [K02881]
rplS (Ser39006_008380): 50S ribosomal protein L19 [K02884]
Ser39006_014665: 50S ribosomal protein L20 [K02887]
rplU (Ser39006_022155): 50S ribosomal protein L21 [K02888]
rplV (Ser39006_004735): 50S ribosomal protein L22 [K02890]
Ser39006_004720: 50S ribosomal protein L23 [K02892]
Ser39006_004765: 50S ribosomal protein L24 [K02895]
Ser39006_016340: 50S ribosomal protein L25 [K02897]
Ser39006_022150: 50S ribosomal protein L27 [K02899]
Ser39006_001785: 50S ribosomal protein L28 [K02902]
Ser39006_004750: 50S ribosomal protein L29 [K02904]
Ser39006_004800: 50S ribosomal protein L30 [K02907]
rpmE (Ser39006_003575): 50S ribosomal protein L31 [K02909]
Ser39006_011765: 50S ribosomal protein L32 [K02911]
rpmG (Ser39006_001790): 50S ribosomal protein L33 [K02913]
Ser39006_002930: 50S ribosomal protein L34 [K02914]
Ser39006_014670: 50S ribosomal protein L35 [K02916]
Ser39006_004815: 50S ribosomal protein L36 [K02919]
rpmJ (Ser39006_018865): 50S ribosomal protein L36 [K02919]
